AMP biosynthesis via salvage pathway in Amycolatopsis xylanica

Class: Purine metabolism. Proteins placed by automatic annotation (unreviewed entries).

Sub-pathway: AMP from ADP
Step 1 of 1: adenylate kinase (EC 2.7.4.3). Genes: adk (SAMN05421504_106229, A0A1H3LIL2)
  AMP + ATP = 2 ADP [RHEA:12973]

Sub-pathway: AMP from adenine
Step 1 of 1: adenine phosphoribosyltransferase (EC 2.4.2.7). Genes: apt (SAMN05421504_101341, A0A1H2SVE5)
  AMP + diphosphate = 5-phospho-alpha-D-ribose 1-diphosphate + adenine [RHEA:16609]
